One subsystem of Path2Models BMID000000141105, a genome-scale metabolic model of Trichophyton verrucosum (strain HKI 0517): 20 reactions and 12 genes.
The model assigns no subsystems; reactions are grouped by the KEGG pathway of their KEGG reaction, so a group may be only a fragment of its pathway. Arrows are two-way because the pipeline did not curate directions.

reaction | equation | compartment | EC | gene rule | PMID
dihydrofolate:NAD+ oxidoreductase | H(+) + NADH(2-) + folate <-> dihydrofolate(2-) + NAD(+) | intracellular | 1.5.1.3 | TRV_07071 | -
5,6,7,8-tetrahydrofolate:NAD+ oxidoreductase | H(+) + NADH(2-) + dihydrofolate(2-) <-> (6S)-5,6,7,8-tetrahydrofolate + NAD(+) | intracellular | 1.5.1.3 | TRV_07071 | -
5,6,7,8-tetrahydrofolate:NAD+ oxidoreductase | 2 H(+) + 2 NADH(2-) + folate <-> (6S)-5,6,7,8-tetrahydrofolate + 2 NAD(+) | intracellular | 1.5.1.3 | TRV_07071 | -
5,6,7,8-tetrahydrofolate:NADP+ oxidoreductase | H(+) + dihydrofolate(2-) + NADPH <-> NADP(+) + (6S)-5,6,7,8-tetrahydrofolate | intracellular | 1.5.1.3 | TRV_07071 | -
dihydrofolate:NADP+ oxidoreductase | H(+) + NADPH + folate <-> dihydrofolate(2-) + NADP(+) | intracellular | 1.5.1.3 | TRV_07071 | -
7,8-dihydropteroate:L-glutamate ligase (ADP-forming) | H(+) + dihydrofolate(2-) + ADP + phosphate <-> ATP + L-glutamate + 7,8-dihydropteroate | intracellular | 6.3.2.12, 6.3.2.17 | TRV_00975 or TRV_05205 or TRV_05429 | -
2-amino-4-hydroxy-6-hydroxymethyl-7,8-dihydropteridine-diphosphate:4-aminobenzoate 2-amino-4-hydroxydihydropteridine-6-methenyltransferase | 2-Amino-4-hydroxy-6-hydroxymethyl-7,8-dihydropteridine diphosphate + 4-aminobenzoate <-> diphosphate(3-) + 7,8-dihydropteroate | intracellular | 2.5.1.15 | TRV_03584 | -
2-amino-4-hydroxy-6-hydroxymethyl-7,8-dihydropteridine:4-aminobenzoate 2-amino-4-hydroxydihydropteridine-6-methenyltransferase | H2O + 7,8-dihydropteroate <-> 4-aminobenzoate + 2-amino-6-(hydroxymethyl)-7,8-dihydropteridin-4-ol | intracellular | 2.5.1.15 | TRV_03584 | -
ATP:2-amino-4-hydroxy-6-hydroxymethyl-7,8-dihydropteridine 6'-pyrophosphotransferase | H(+) + 2-Amino-4-hydroxy-6-hydroxymethyl-7,8-dihydropteridine diphosphate + AMP <-> ATP + 2-amino-6-(hydroxymethyl)-7,8-dihydropteridin-4-ol | intracellular | 2.7.6.3 | TRV_03584 | -
GTP 8,9-lyase (cyclic pyranopterin monophosphate-forming) | H2O + GTP <-> diphosphate(3-) + cyclic pyranopterin monophosphate hydrate | intracellular | 4.1.99.18 | TRV_01482 | -
R09395 | cyclic pyranopterin monophosphate hydrate + 2 a sulfur acceptor <-> Molybdopterin | intracellular | - | TRV_06148 | -
chorismate:L-glutamine aminotransferase | chorismate(2-) + L-glutamine zwitterion <-> 4-amino-4-deoxychorismate(1-) + L-glutamate | intracellular | 2.6.1.85 | TRV_04484 | -
Tetrahydrofolyl-[Glu](n):L-glutamate gamma-ligase (ADP-forming) | Tetrahydrofolyl-[Glu](n) + ATP + L-glutamate <-> Tetrahydrofolyl-[Glu](n) + ADP + phosphate | intracellular | 6.3.2.17 | TRV_00975 or TRV_05205 or TRV_05429 | -
Tetrahydrofolate:L-glutamate gamma-ligase (ADP-forming) | ATP + (6S)-5,6,7,8-tetrahydrofolate + L-glutamate <-> a tetrahydrofolate-glutamate + ADP + phosphate | intracellular | 6.3.2.17 | TRV_00975 or TRV_05205 or TRV_05429 | -
5,6,7,8-tetrahydrofolate:NADP+ oxidoreductase | 2 H(+) + 2 NADPH + folate <-> 2 NADP(+) + (6S)-5,6,7,8-tetrahydrofolate | intracellular | 1.5.1.3 | TRV_07071 | -
2-Amino-4-hydroxy-6-(erythro-1,2,3-trihydroxypropyl) dihydropteridine triphosphate hydrolase | H(+) + H2O + 7,8-dihydroneopterin 3'-triphosphate(4-) <-> 2,5-Diamino-6-(5'-triphosphoryl-3',4'-trihydroxy-2'-oxopentyl)- amino-4-oxopyrimidine | intracellular | 3.5.4.16 | TRV_05961 | -
2,5-Diaminopyrimidine nucleoside triphosphate mutase | H(+) + triaminopyrimidine triphosphate <-> 2,5-Diamino-6-(5'-triphosphoryl-3',4'-trihydroxy-2'-oxopentyl)- amino-4-oxopyrimidine | intracellular | 3.5.4.16 | TRV_05961 | -
GTP 8,9-hydrolase | H(+) + H2O + GTP <-> Formamidopyrimidine nucleoside triphosphate | intracellular | 3.5.4.16 | TRV_05961 | -
formamidopyrimidine nucleoside triphosphate amidohydrolase | H2O + Formamidopyrimidine nucleoside triphosphate <-> 2 H(+) + formate + triaminopyrimidine triphosphate | intracellular | 3.5.4.16 | TRV_05961 | -
2-Amino-4-hydroxy-6-(erythro-1,2,3-trihydroxypropyl) dihydropteridine triphosphate phosphohydrolase (alkaline optimum) | 3 H2O + 7,8-dihydroneopterin 3'-triphosphate(4-) <-> 2 H(+) + 3 phosphate + 7,8-dihydroneopterin | intracellular | 3.1.3.1 | TRV_03656 or TRV_05225 or TRV_06770 | -

Genes: TRV_07071, TRV_04484, TRV_00975, TRV_05205, TRV_05429, TRV_03584, TRV_05961, TRV_03656, TRV_05225, TRV_06770, TRV_01482, TRV_06148

Subsystem: Folate biosynthesis